# O-Antigen repeat unit biosynthesis - Megamonas hypermegale
KEGG pathway mhg00542
Organism: Megamonas hypermegale (Prokaryotes > Bacteria > other Bacillota > Megamonas)
The steps and any description are KEGG's general ones. This genome's genes are matched to them by orthology.
Class: Metabolism > Glycan biosynthesis and metabolism

O-antigen is a repetitive glycan polymer synthesized as the most variable part in the lipopolysaccharide (LPS) biosynthesis (map00541). Structural diversity of O-antigen repeat units results from genetic diversity as summarized here for completely sequenced Escherichia coli genomes, many of which are for pathogenic strains.

## Genes
  MHY_07020: UDP-N-acetylmuramyl pentapeptide phosphotransferase/UDP-N-acetylglucosamine-1-phosphate transferase [K02851; EC 2.7.8.33, 2.7.8.35]
